Pathway: Vitamin B6 metabolism - Trachypithecus francoisi (Francois's langur)
KEGG pathway tfn00750
Organism: Trachypithecus francoisi (Francois's langur) (Eukaryotes > Animals > Mammals > Primates)
Genes are placed on KEGG's reference pathway by orthology. The organism may not use every step.
Class: Metabolism > Metabolism of cofactors and vitamins

Reactions:
* 2-Oxo-3-hydroxy-4-phosphobutanoate <=> O-Phospho-4-hydroxy-L-threonine. O-Phospho-4-hydroxy-L-threonine + 2-Oxoglutarate <=> 2-Oxo-3-hydroxy-4-phosphobutanoate + L-Glutamate (R05085, EC 2.6.1.52). Catalysed by phosphoserine aminotransferase: PSAT1 (117098434).
* Pyridoxine phosphate => Pyridoxal phosphate. Pyridoxine phosphate + Oxygen <=> Hydrogen peroxide + Pyridoxal phosphate (R00278, EC 1.4.3.5). Catalysed by pyridoxamine 5'-phosphate oxidase: PNPO (117067146).
* Pyridoxal => Pyridoxal phosphate. ATP + Pyridoxal <=> ADP + Pyridoxal phosphate (R00174, EC 2.7.1.35). Catalysed by pyridoxine kinase: PDXK (117095859).
* Pyridoxal phosphate => Pyridoxal. Pyridoxal phosphate + H2O <=> Pyridoxal + Orthophosphate (R00173, EC 3.1.3.74). Catalysed by pyridoxal phosphatase: PDXP (117070131); pyridoxal phosphate phosphatase PHOSPHO2: PHOSPHO2 (117094889).
* Pyridoxal => 4-Pyridoxate. Pyridoxal + Oxygen + H2O <=> 4-Pyridoxate + Hydrogen peroxide (R01709, EC 1.2.3.1). Catalysed by aldehyde oxidase: 117095234, 117095238, 117095242.
* Pyridoxine <=> Pyridoxal. Pyridoxine + Oxygen <=> Pyridoxal + Hydrogen peroxide (R01711, EC 1.4.3.5). Catalysed by pyridoxamine 5'-phosphate oxidase: PNPO.
* Pyridoxine => Pyridoxine phosphate. ATP + Pyridoxine <=> ADP + Pyridoxine phosphate (R01909, EC 2.7.1.35). Catalysed by pyridoxine kinase: PDXK.
* Pyridoxine phosphate => Pyridoxine. Pyridoxine + Orthophosphate <=> Pyridoxine phosphate + H2O (R01911, EC 3.1.3.74). Catalysed by pyridoxal phosphatase: PDXP; pyridoxal phosphate phosphatase PHOSPHO2: PHOSPHO2.
* Pyridoxamine phosphate => Pyridoxal phosphate. Pyridoxamine phosphate + H2O + Oxygen <=> Pyridoxal phosphate + Ammonia + Hydrogen peroxide (R00277, EC 1.4.3.5). Catalysed by pyridoxamine 5'-phosphate oxidase: PNPO.
* Pyridoxamine <=> Pyridoxal. Pyridoxamine + H2O + Oxygen <=> Pyridoxal + Ammonia + Hydrogen peroxide (R01710, EC 1.4.3.5). Catalysed by pyridoxamine 5'-phosphate oxidase: PNPO.
* Pyridoxamine => Pyridoxamine phosphate. ATP + Pyridoxamine <=> ADP + Pyridoxamine phosphate (R02493, EC 2.7.1.35). Catalysed by pyridoxine kinase: PDXK.
* Pyridoxamine phosphate => Pyridoxamine. Pyridoxamine + Orthophosphate <=> Pyridoxamine phosphate + H2O (R02494, EC 3.1.3.74). Catalysed by pyridoxal phosphatase: PDXP; pyridoxal phosphate phosphatase PHOSPHO2: PHOSPHO2.
